DNA replication in Domibacillus mangrovi

Class: Genetic information processing. Proteins placed by automatic annotation (unreviewed entries).

Member: ribonucleoside-diphosphate reductase (EC 1.17.4.1). Genes: BLL40_10905 (A0A1Q5P2J2), BLL40_10900 (A0A1Q5P2Q0), BLL40_01310 (A0A1Q5P7G9)
  a 2'-deoxyribonucleoside 5'-diphosphate + [thioredoxin]-disulfide + H2O = a ribonucleoside 5'-diphosphate + [thioredoxin]-dithiol [RHEA:23252]
